Organism: Domibacillus epiphyticus. Proteins placed by automatic annotation (unreviewed entries).

Sub-pathway: IMP from 5-formamido-1-(5-phospho-D-ribosyl)imidazole-4-carboxamide
Step 1 of 1: IMP cyclohydrolase (EC 3.5.4.10); phosphoribosylaminoimidazolecarboxamide formyltransferase (EC 2.1.2.3). Genes: purH (BTO28_03385, A0A1V2AAJ7)
  IMP + H2O = 5-formamido-1-(5-phospho-D-ribosyl)imidazole-4-carboxamide [RHEA:18445]
  (6R)-10-formyltetrahydrofolate + 5-amino-1-(5-phospho-beta-D-ribosyl)imidazole-4-carboxamide = 5-formamido-1-(5-phospho-D-ribosyl)imidazole-4-carboxamide + (6S)-5,6,7,8-tetrahydrofolate [RHEA:22192]

Sub-pathway: N(1)-(5-phospho-D-ribosyl)glycinamide from 5-phospho-alpha-D-ribose 1-diphosphate
Step 1 of 2: amidophosphoribosyltransferase (EC 2.4.2.14). Genes: purF (BTO28_03370, A0A1V2AAJ0)
  5-phospho-beta-D-ribosylamine + L-glutamate + diphosphate = 5-phospho-alpha-D-ribose 1-diphosphate + L-glutamine + H2O [RHEA:14905]
Step 2 of 2: phosphoribosylamine--glycine ligase (EC 6.3.4.13). Genes: purD (BTO28_03390, A0A1V2AAZ4)
  5-phospho-beta-D-ribosylamine + glycine + ATP = N(1)-(5-phospho-beta-D-ribosyl)glycinamide + ADP + phosphate + H(+) [RHEA:17453]

Sub-pathway: N(2)-formyl-N(1)-(5-phospho-D-ribosyl)glycinamide from N(1)-(5-phospho-D-ribosyl)glycinamide (10-formyl THF route)
Step 1 of 1: phosphoribosylglycinamide formyltransferase 1 (EC 2.1.2.2). Genes: purN (BTO28_03380, A0A1V2AAN3)
  N(1)-(5-phospho-beta-D-ribosyl)glycinamide + (6R)-10-formyltetrahydrofolate = N(2)-formyl-N(1)-(5-phospho-beta-D-ribosyl)glycinamide + (6S)-5,6,7,8-tetrahydrofolate + H(+) [RHEA:15053]

Sub-pathway: N(2)-formyl-N(1)-(5-phospho-D-ribosyl)glycinamide from N(1)-(5-phospho-D-ribosyl)glycinamide (formate route)
Step 1 of 1: phosphoribosylglycinamide formyltransferase 2 (EC 6.3.1.21). Genes: purT (BTO28_09485, A0A1V2A7I7)
  N(1)-(5-phospho-beta-D-ribosyl)glycinamide + formate + ATP = N(2)-formyl-N(1)-(5-phospho-beta-D-ribosyl)glycinamide + ADP + phosphate + H(+) [RHEA:24829]

Sub-pathway: 5-amino-1-(5-phospho-D-ribosyl)imidazole from N(2)-formyl-N(1)-(5-phospho-D-ribosyl)glycinamide
Step 1 of 2: phosphoribosylformylglycinamidine synthase (EC 6.3.5.3). Genes: purS (BTO28_03355, A0A1V2AAI2), purL (BTO28_03365, A0A1V2AAL4)
  N(2)-formyl-N(1)-(5-phospho-beta-D-ribosyl)glycinamide + L-glutamine + ATP + H2O = 2-formamido-N(1)-(5-O-phospho-beta-D-ribosyl)acetamidine + L-glutamate + ADP + phosphate + H(+) [RHEA:17129]
Step 1 of 2: phosphoribosylformylglycinamidine synthase (EC 6.3.5.3); glutaminase (EC 3.5.1.2). Genes: purQ (BTO28_03360, A0A1V2AAH4)
  N(2)-formyl-N(1)-(5-phospho-beta-D-ribosyl)glycinamide + L-glutamine + ATP + H2O = 2-formamido-N(1)-(5-O-phospho-beta-D-ribosyl)acetamidine + L-glutamate + ADP + phosphate + H(+) [RHEA:17129]
  L-glutamine + H2O = L-glutamate + NH4(+) [RHEA:15889]
Step 2 of 2: phosphoribosylformylglycinamidine cyclo-ligase (EC 6.3.3.1). Genes: purM (BTO28_03375, A0A1V2AAI1)
  2-formamido-N(1)-(5-O-phospho-beta-D-ribosyl)acetamidine + ATP = 5-amino-1-(5-phospho-beta-D-ribosyl)imidazole + ADP + phosphate + H(+) [RHEA:23032]

Sub-pathway: 5-amino-1-(5-phospho-D-ribosyl)imidazole-4-carboxylate from 5-amino-1-(5-phospho-D-ribosyl)imidazole (N5-CAIR route)
Step 1 of 2: 5-(carboxyamino)imidazole ribonucleotide synthase (EC 6.3.4.18). Genes: purK (BTO28_03340, A0A1V2AAY5)
  5-amino-1-(5-phospho-beta-D-ribosyl)imidazole + hydrogencarbonate + ATP = 5-carboxyamino-1-(5-phospho-D-ribosyl)imidazole + ADP + phosphate + 2 H(+) [RHEA:19317]
Step 2 of 2: 5-(carboxyamino)imidazole ribonucleotide mutase (EC 5.4.99.18). Genes: purE (BTO28_03335, A0A1V2AAI7)
  5-carboxyamino-1-(5-phospho-D-ribosyl)imidazole + H(+) = 5-amino-1-(5-phospho-D-ribosyl)imidazole-4-carboxylate [RHEA:13193]

Sub-pathway: 5-amino-1-(5-phospho-D-ribosyl)imidazole-4-carboxamide from 5-amino-1-(5-phospho-D-ribosyl)imidazole-4-carboxylate
Step 1 of 2: phosphoribosylaminoimidazolesuccinocarboxamide synthase (EC 6.3.2.6). Genes: purC (BTO28_03350, A0A1V2AB29), purC (BTO28_03635, A0A1V2AB80)
  5-amino-1-(5-phospho-D-ribosyl)imidazole-4-carboxylate + L-aspartate + ATP = (2S)-2-[5-amino-1-(5-phospho-beta-D-ribosyl)imidazole-4-carboxamido]succinate + ADP + phosphate + 2 H(+) [RHEA:22628]
Step 2 of 2: adenylosuccinate lyase (EC 4.3.2.2). Genes: BTO28_03345 (A0A1V2AAH8)
  (2S)-2-[5-amino-1-(5-phospho-beta-D-ribosyl)imidazole-4-carboxamido]succinate = 5-amino-1-(5-phospho-beta-D-ribosyl)imidazole-4-carboxamide + fumarate [RHEA:23920]
  N(6)-(1,2-dicarboxyethyl)-AMP = fumarate + AMP [RHEA:16853]

Sub-pathway: formate from 10-formyl-5,6,7,8-tetrahydrofolate
Step 1 of 1: formyltetrahydrofolate deformylase (EC 3.5.1.10). Genes: purU (BTO28_12500, A0A1V2A698)
  (6R)-10-formyltetrahydrofolate + H2O = (6S)-5,6,7,8-tetrahydrofolate + formate + H(+) [RHEA:19833]

Pathway: IMP biosynthesis via de novo pathway (purine metabolism) in Domibacillus epiphyticus.
